Organism: Helicobacter magdeburgensis. Proteins placed by automatic annotation (unreviewed entries).

Member: demethylmenaquinone methyltransferase (EC 2.1.1.163). Genes: ubiE (LS74_000540, A0A4V6I1X7)
  a 2-demethylmenaquinol + S-adenosyl-L-methionine = a menaquinol + S-adenosyl-L-homocysteine + H(+) [RHEA:42640]

Pathway: ubiquinone biosynthesis (cofactor biosynthesis) in Helicobacter magdeburgensis.
